A KEGG organism pathway
Organism: Methyloceanibacter caenitepidi (Prokaryotes > Bacteria > Alphaproteobacteria > Methyloceanibacter)
Derived from the reference map by orthology, which does not show that the pathway is active here.
Only part of this genome's gene assignments is listed here.

[Reaction sequence 1]
1. L-Glutamate => gamma-L-Glutamyl-L-cysteine. ATP + L-Glutamate + L-Cysteine <=> ADP + Orthophosphate + gamma-L-Glutamyl-L-cysteine (R00894, EC 6.3.2.2). Catalysed by glutamate---cysteine ligase: GL4_0981; glutamate---cysteine ligase / carboxylate-amine ligase: GL4_2475.
2. gamma-L-Glutamyl-L-cysteine => Glutathione. ATP + gamma-L-Glutamyl-L-cysteine + Glycine <=> ADP + Orthophosphate + Glutathione (R00497, EC 6.3.2.3). Catalysed by glutathione synthase: GL4_0458.

[Further reactions]
- 5-Oxoproline => L-Glutamate. ATP + 5-Oxoproline + 2 H2O <=> ADP + Orthophosphate + L-Glutamate (R00251, EC 3.5.2.9). Catalysed by 5-oxoprolinase (ATP-hydrolysing): GL4_1556.
- NADPH + Glutathione disulfide => NADP+ + Glutathione. 2 Glutathione + NADP+ <=> Glutathione disulfide + NADPH + H+ (R00115, EC 1.8.1.7). Catalysed by glutathione reductase (NADPH): GL4_2478.
- Glutathione => Cys-Gly + L-Glutamate. Glutathione + H2O <=> Cys-Gly + L-Glutamate (R00494, EC 3.4.19.13). Catalysed by gamma-glutamyltranspeptidase / glutathione hydrolase: GL4_3149.
- Cys-Gly => Glycine + L-Cysteine. Cys-Gly + H2O <=> L-Cysteine + Glycine (R00899, EC 3.4.11.2). Catalysed by aminopeptidase N: GL4_2536.
- Glutathione + L-Amino acid => (5-L-Glutamyl)-L-amino acid + Cys-Gly. Glutathione + L-Amino acid <=> Cys-Gly + (5-L-Glutamyl)-L-amino acid (R01262, EC 2.3.2.2). Catalysed by gamma-glutamyltranspeptidase / glutathione hydrolase: GL4_3149.
- RX + Glutathione => R-S-Glutathione. RX + Glutathione <=> Halide + R-S-Glutathione (R03522, EC 2.5.1.18). Catalysed by prostaglandin-H2 D-isomerase / glutathione transferase: GL4_2957.
- R-S-Glutathione => R-S-Cysteinylglycine + L-Glutamate. R-S-Glutathione + H2O <=> R-S-Cysteinylglycine + L-Glutamate (R03916, EC 2.3.2.2). Catalysed by gamma-glutamyltranspeptidase / glutathione hydrolase: GL4_3149.
- R-S-Cysteinylglycine => S-Substituted L-cysteine + Glycine. R-S-Cysteinylglycine + H2O <=> S-Substituted L-cysteine + Glycine (R04951, EC 3.4.11.2). Catalysed by aminopeptidase N: GL4_2536.
- Glutathione => Glutathione disulfide. 2 Glutathione + ROOH <=> Glutathione disulfide + H2O + ROH (R12578, EC 1.11.1.27). Catalysed by glutaredoxin/glutathione-dependent peroxiredoxin: GL4_1001.
- NADP+ => NADPH. Isocitrate + NADP+ <=> 2-Oxoglutarate + CO2 + NADPH + H+ (R00267, EC 1.1.1.42). Catalysed by isocitrate dehydrogenase: GL4_1694.
- NADP+ => NADPH. 6-Phospho-D-gluconate + NADP+ <=> D-Ribulose 5-phosphate + CO2 + NADPH + H+ (R01528, EC 1.1.1.44). Catalysed by 6-phosphogluconate dehydrogenase: GL4_1340.
- NADP+ => NADPH. beta-D-Glucose 6-phosphate + NADP+ <=> D-Glucono-1,5-lactone 6-phosphate + NADPH + H+ (R02736, EC 1.1.1.363, 1.1.1.49). Catalysed by glucose-6-phosphate 1-dehydrogenase: GL4_1339.
- L-Ornithine => Putrescine. L-Ornithine <=> Putrescine + CO2 (R00670, EC 4.1.1.17). Catalysed by ornithine decarboxylase: GL4_2511.
- Putrescine => Spermidine. S-Adenosylmethioninamine + Putrescine <=> 5'-Methylthioadenosine + Spermidine (R01920, EC 2.5.1.16). Catalysed by spermidine synthase: GL4_0664.
- Cadaverine => Aminopropylcadaverine. S-Adenosylmethioninamine + Cadaverine <=> 5'-Methylthioadenosine + Aminopropylcadaverine (R08359, EC 2.5.1.16). Catalysed by spermidine synthase: GL4_0664.

This pathway is Glutathione metabolism - Methyloceanibacter caenitepidi.
KEGG pathway mcg00480
Class: Metabolism > Metabolism of other amino acids

[Modules complete in this genome]
- Glutathione biosynthesis, glutamate => glutathione (M00118)
